H2-M3
Organism: Mus musculus (translated from human by orthology)
Identifier: Q31093

Regulation collected from pathway and interaction resources:
- B2m (Beta-2-microglobulin) acts on H2-M3 [CellTalkDB, Fantom5, HINT, HPRD, Ramilowski2015, connectomeDB2020, iTALK; PMID 11169396, 20483783, 28636952, 33961781]
- Pirb (Paired immunoglobulin-like receptor B) acts on H2-M3 [CellPhoneDB, HINT, HPRD; PMID 11169396, 24018270]
- Calr (Calreticulin) acts on H2-M3 [CellTalkDB, Fantom5, STRING, iTALK; PMID 32196115]
- Nfkb1 (Nuclear factor NF-kappa-B p105 subunit) induces transcription of H2-M3 [RegNetwork, TRED, TRRUST, DoRothEA confidence A; PMID 11137213, 9725221]
- Hivep2 (Transcription factor HIVEP2) induces transcription of H2-M3 [TRRUST, DoRothEA confidence D; PMID 1409593]
- Myc (Myc proto-oncogene protein) induces transcription of H2-M3 [RegNetwork, SIGNOR, TRED, TRRUST, DoRothEA confidence A; PMID 8206526]
- Mycn (N-myc proto-oncogene protein) induces transcription of H2-M3 [TRRUST, DoRothEA confidence D; PMID 8895520]
- Rela (Transcription factor p65) induces transcription of H2-M3 [TRRUST, DoRothEA confidence D; PMID 11137213]
- Rfx5 (DNA-binding protein Rfx5) induces transcription of H2-M3 [ENCODE-proximal, HTRI, HTRIdb, DoRothEA confidence D; PMID 14678199]
- Binding partners, no direction known: H2-M3 [HINT, HPRD; PMID 28636952, 11169396]; H2-T23 [HINT, IntAct; PMID 20483783, 33961781]; Tap1 [HPRD, SPIKE; PMID 11169396, 16189514]